A KEGG organism pathway
Organism: Bacillus paranthracis (Prokaryotes > Bacteria > Bacilli > Bacillus)
Derived from the reference map by orthology, which does not show that the pathway is active here.
Only part of this genome's gene assignments is listed here.

Reactions
  3-Oxopalmitoyl-CoA <=> Tetradecanoyl-CoA + Acetyl-CoA. Tetradecanoyl-CoA + Acetyl-CoA <=> CoA + 3-Oxopalmitoyl-CoA (R03991, EC 2.3.1.16). Catalysed by acetyl-CoA acyltransferase: NLJ82_24590.
  3-Oxotetradecanoyl-CoA <=> Lauroyl-CoA + Acetyl-CoA. Lauroyl-CoA + Acetyl-CoA <=> CoA + 3-Oxotetradecanoyl-CoA (R03858, EC 2.3.1.16). Catalysed by acetyl-CoA acyltransferase: NLJ82_24590.
  3-Oxododecanoyl-CoA <=> Decanoyl-CoA + Acetyl-CoA. Decanoyl-CoA + Acetyl-CoA <=> CoA + 3-Oxododecanoyl-CoA (R04742, EC 2.3.1.16). Catalysed by acetyl-CoA acyltransferase: NLJ82_24590.
  3-Oxodecanoyl-CoA <=> Octanoyl-CoA + Acetyl-CoA. Octanoyl-CoA + Acetyl-CoA <=> CoA + 3-Oxodecanoyl-CoA (R03778, EC 2.3.1.16). Catalysed by acetyl-CoA acyltransferase: NLJ82_24590.
  3-Oxooctanoyl-CoA <=> Hexanoyl-CoA + Acetyl-CoA. Hexanoyl-CoA + Acetyl-CoA <=> CoA + 3-Oxooctanoyl-CoA (R04747, EC 2.3.1.16). Catalysed by acetyl-CoA acyltransferase: NLJ82_24590.
  Hexanoyl-CoA => trans-Hex-2-enoyl-CoA. Hexanoyl-CoA + FAD <=> trans-Hex-2-enoyl-CoA + FADH2 (R04751, EC 1.3.8.1). Catalysed by butyryl-CoA dehydrogenase: acdA (NLJ82_26350).
  3-Oxohexanoyl-CoA <=> Butanoyl-CoA + Acetyl-CoA. Acetyl-CoA + Butanoyl-CoA <=> CoA + 3-Oxohexanoyl-CoA (R01177, EC 2.3.1.16, 2.3.1.9). Catalysed by acetyl-CoA C-acetyltransferase: NLJ82_17165, NLJ82_19550, NLJ82_26365; acetyl-CoA acyltransferase: NLJ82_24590.
  Butanoyl-CoA => Crotonoyl-CoA. Butanoyl-CoA + FAD <=> FADH2 + Crotonoyl-CoA (R01175, EC 1.3.8.1). Catalysed by butyryl-CoA dehydrogenase: acdA.
  Acetoacetyl-CoA <=> Acetyl-CoA. 2 Acetyl-CoA <=> CoA + Acetoacetyl-CoA (R00238, EC 2.3.1.16, 2.3.1.9). Catalysed by acetyl-CoA C-acetyltransferase: NLJ82_17165, NLJ82_19550, NLJ82_26365; acetyl-CoA acyltransferase: NLJ82_24590.
  Primary alcohol <=> Aldehyde. Primary alcohol + NAD+ <=> Aldehyde + NADH + H+ (R00623, EC 1.1.1.1). Catalysed by alcohol dehydrogenase: eutG (NLJ82_10740), NLJ82_12270, NLJ82_16550; S-(hydroxymethyl)glutathione dehydrogenase / alcohol dehydrogenase: NLJ82_14680, NLJ82_27680; acetaldehyde dehydrogenase / alcohol dehydrogenase: adhE (NLJ82_21245); alcohol dehydrogenase, propanol-preferring: adhP (NLJ82_10945).
  Aldehyde <=> Fatty acid. Aldehyde + NAD+ + H2O <=> Fatty acid + NADH + H+ (R00631, EC 1.2.1.3). Catalysed by aldehyde dehydrogenase (NAD+): NLJ82_06705, NLJ82_13320, dhaS (NLJ82_16780).
  Fatty acid => alpha-Hydroxy fatty acid. [Reduced NADPH---hemoprotein reductase] + Fatty acid + Oxygen <=> alpha-Hydroxy fatty acid + [Oxidized NADPH---hemoprotein reductase] + H2O (R04121, EC 1.14.14.1). Catalysed by cytochrome P450 / NADPH-cytochrome P450 reductase: cypD (NLJ82_15170).

Name of this pathway: Fatty acid degradation - Bacillus paranthracis
KEGG pathway bpan00071
Class: Metabolism > Lipid metabolism
